# Cell cycle organisation > mitosis and meiosis > meiotic recombination > meiotic crossover > FANCM-MHF DNA remodeling complex

Organism: Lactuca sativa
Source: MapMan bin assignment (PLAZA 5.0)

Cell cycle organisation > mitosis and meiosis > meiotic recombination > meiotic crossover > FANCM-MHF DNA remodeling complex > DNA translocase component FANCM (1):
Lsat_1_v5_gn_8_141780

Cell cycle organisation > mitosis and meiosis > meiotic recombination > meiotic crossover > FANCM-MHF DNA remodeling complex > component MHF1 (1):
- Lsat_1_v5_gn_5_10141

Cell cycle organisation > mitosis and meiosis > meiotic recombination > meiotic crossover > FANCM-MHF DNA remodeling complex > component MHF2 (2):
Lsat_1_v5_gn_3_90700, Lsat_1_v5_gn_5_12821

Identifier: 13.3.5.5.4
Parent bin: Cell cycle organisation > mitosis and meiosis > meiotic recombination > meiotic crossover
Child terms with annotated genes: Cell cycle organisation > mitosis and meiosis > meiotic recombination > meiotic crossover > FANCM-MHF DNA remodeling complex > DNA translocase component FANCM (1); Cell cycle organisation > mitosis and meiosis > meiotic recombination > meiotic crossover > FANCM-MHF DNA remodeling complex > component MHF1 (1); Cell cycle organisation > mitosis and meiosis > meiotic recombination > meiotic crossover > FANCM-MHF DNA remodeling complex > component MHF2 (2)
